Purine nucleoside salvage in Actinotalea ferrariae CF5-4

Class: Purine metabolism. Proteins placed by automatic annotation (unreviewed entries).

Member: purine-nucleoside phosphorylase (EC 2.4.2.1). Genes: N866_09205 (A0A021VMQ5)
  a purine 2'-deoxy-D-ribonucleoside + phosphate = a purine nucleobase + 2-deoxy-alpha-D-ribose 1-phosphate [RHEA:36431]
